One subsystem of EMBL GEMs Curtobacterium pusillum AA3, a genome-scale metabolic model of Curtobacterium pusillum AA3: 3 reactions and 4 genes.
The model file names no subsystems; reactions are grouped by the subsystem or pathway that their identifiers have in BiGG, VMH, KEGG or MetaCyc, so a group may be only a fragment of its pathway.

1. Aldehyde dehydrogenase  formaldehyde  NAD, EC 1.2.1.46
   Formaldehyde + H2O + NAD+ → Formate + 2 H+ + NADH  (cytosol)
   Genes: WP_079237568.1 or WP_079237957.1 or WP_079238483.1

2. BMNMSHS
   Mycothiol (reduced) + Bimane → 2 H+ + Bimane conjugated mycothiol (mtb)  (cytosol)

3. Cys-1D-myo-inositol 2-deoxy-D-glucopyranoside synthase
   ATP + L-Cysteine + 1D-myo-inositol 2-deoxy-D-glucopyranoside → AMP + 2 H+ + Diphosphate + Cys-1D-myo-inositol 2-deoxy-D-glucopyranoside  (cytosol)
   Genes: WP_079236074.1

Genes: WP_079237568.1, WP_079237957.1, WP_079238483.1, WP_079236074.1

Subsystem: Redox Metabolism